61622 (GEMsforTrophicLevels): Pantothenate and CoA biosynthesis
Organism: Rhinopithecus roxellana
20 reactions and 15 genes.

reaction | equation | compartment | EC | gene rule | PMID
HMR_4715 | ATP + pantetheine => ADP + H+ + phosphopantetheine | mitochondria | 2.7.1.33, 2.7.1.34 | PANK1 or PANK2 or PANK4 or PANK3 | 13163064, 15105273, 15659606
HMR_4499 | H+ + mitoApo-[ACP] + phosphopantetheine => H2O + mitoACP | mitochondria | 3.1.4.14 | - | 5553404, 5671058
HMR_4734 | ATP + H+ + phosphopantetheine => dephospho-CoA + PPi | mitochondria | 2.7.7.3 | COASY | 11923312, 11994049, 13163064, 15893380
HMR_4058 | ATP + dephospho-CoA => ADP + CoA + H+ | mitochondria | 2.7.1.24 | COASY | 11923312, 11994049, 13163064, 15893380
HMR_4731 | (R)-4-phosphopantothenoyl-cysteine + ADP + H+ <=> ATP + N-pantothenoylcysteine | mitochondria | 2.7.1.33 | PANK1 or PANK2 or PANK4 or PANK3 | 10625688, 13630913, 15105273, 15659606, 16040613
HMR_4733 | (R)-4-phosphopantothenoyl-cysteine + H+ => CO2 + phosphopantetheine | mitochondria | 4.1.1.36 | PPCDC | 11923312, 13630913, 15893380, 4459135, 6061681
HMR_7731 | CoA + H2O => dephospho-CoA + Pi | lysosome | 3.1.3.2 | ACP2 | -
HMR_3871 | ATP + dephospho-CoA => ADP + CoA + H+ | cytosol | 2.7.1.24 | COASY | 11923312, 11994049, 13163064, 15893380
HMR_4498 | [ACP] + H2O => apo-[ACP] + H+ + phosphopantetheine | cytosol | 3.1.4.14 | - | 220505, 5671058
HMR_4500 | apo-[ACP] + CoA => [ACP] + H+ + PAP | cytosol | 2.7.8.- | AASDHPPT | 12815048, 4561013
HMR_4727 | ATP + H+ + phosphopantetheine <=> dephospho-CoA + PPi | cytosol | 2.7.7.3 | COASY | 11923312, 11994049, 13163064, 15893380
HMR_4732 | dephospho-CoA + H2O => AMP + 2 H+ + phosphopantetheine | cytosol | 3.6.1.9 | ENPP1 or ENPP3 | 11579996, 11946484
HMR_8792 | H2O + phosphopantetheine => pantetheine + Pi | cytosol | - | - | -
HMR_4714 | ATP + pantetheine => ADP + H+ + phosphopantetheine | cytosol | 2.7.1.33, 2.7.1.34 | PANK1 or PANK2 or PANK4 or PANK3 | 13163064, 15105273, 15659606
HMR_4717 | H2O + pantetheine <=> cysteamine + pantothenate | cytosol | 3.5.1.92 | VNN2 or LOC104657997 | 13163064
HMR_4718 | ATP + pantothenate => ADP + D-4-phosphopantothenate + H+ | cytosol | 2.7.1.33 | PANK1 or PANK2 or PANK4 or PANK3 | 10625688, 11923312, 13630913, 15105273, 15659606, 15893380, 16040613, 17242360, 2995137, 2999132, 4337331, 7084227
HMR_4723 | CTP + cysteine + D-4-phosphopantothenate => (R)-4-phosphopantothenoyl-cysteine + CMP + H+ + PPi | cytosol | 6.3.2.5 | PPCS | 11923312, 12906824, 15893380
HMR_4725 | (R)-4-phosphopantothenoyl-cysteine + H+ => CO2 + phosphopantetheine | cytosol | 4.1.1.36 | PPCDC | 11923312, 13630913, 15893380, 4459135, 6061681
HMR_4730 | (R)-4-phosphopantothenoyl-cysteine + ADP + H+ <=> ATP + N-pantothenoylcysteine | cytosol | 2.7.1.33 | PANK1 or PANK2 or PANK4 or PANK3 | 10625688, 13630913, 15105273, 15659606, 16040613
HMR_4716 | H+ + N-pantothenoylcysteine => CO2 + pantetheine | cytosol | 4.1.1.30 | SYCE2 or GCDH | 13163064